Isopentenyl diphosphate biosynthesis via DXP pathway in Enemella dayhoffiae

Class: Isoprenoid biosynthesis. Proteins placed by automatic annotation (unreviewed entries).

Sub-pathway: isopentenyl diphosphate from 1-deoxy-D-xylulose 5-phosphate
Step 1 of 6: 1-deoxy-D-xylulose-5-phosphate reductoisomerase (EC 1.1.1.267). Genes: dxr (CGZ93_06355, A0A255H644)
  2-C-methyl-D-erythritol 4-phosphate + NADP(+) = 1-deoxy-D-xylulose 5-phosphate + NADPH + H(+) [RHEA:13717]
Step 2 of 6: 2-C-methyl-D-erythritol 4-phosphate cytidylyltransferase (EC 2.7.7.60). Genes: ispD (CGZ93_03330, A0A255H9G8)
  2-C-methyl-D-erythritol 4-phosphate + CTP + H(+) = 4-CDP-2-C-methyl-D-erythritol + diphosphate [RHEA:13429]
Step 3 of 6: 4-(cytidine 5'-diphospho)-2-C-methyl-D-erythritol kinase (EC 2.7.1.148). Genes: ispE (CGZ93_16090, A0A255GQQ3)
  4-CDP-2-C-methyl-D-erythritol + ATP = 4-CDP-2-C-methyl-D-erythritol 2-phosphate + ADP + H(+) [RHEA:18437]
Step 4 of 6: 2-C-methyl-D-erythritol 2,4-cyclodiphosphate synthase (EC 4.6.1.12). Genes: ispF (CGZ93_03340, A0A255H9G6)
  4-CDP-2-C-methyl-D-erythritol 2-phosphate = 2-C-methyl-D-erythritol 2,4-cyclic diphosphate + CMP [RHEA:23864]
Step 5 of 6: (E)-4-hydroxy-3-methylbut-2-enyl-diphosphate synthase (flavodoxin) (EC 1.17.7.3). Genes: ispG (CGZ93_06345, A0A255H6C2)
  (2E)-4-hydroxy-3-methylbut-2-enyl diphosphate + oxidized [flavodoxin] + H2O + 2 H(+) = 2-C-methyl-D-erythritol 2,4-cyclic diphosphate + reduced [flavodoxin] [RHEA:43604]
Step 6 of 6: 4-hydroxy-3-methylbut-2-enyl diphosphate reductase (EC 1.17.7.4). Genes: ispH (CGZ93_16480, A0A255GRV1)
  isopentenyl diphosphate + 2 oxidized [2Fe-2S]-[ferredoxin] + H2O = (2E)-4-hydroxy-3-methylbut-2-enyl diphosphate + 2 reduced [2Fe-2S]-[ferredoxin] + 2 H(+) [RHEA:24488]
  dimethylallyl diphosphate + 2 oxidized [2Fe-2S]-[ferredoxin] + H2O = (2E)-4-hydroxy-3-methylbut-2-enyl diphosphate + 2 reduced [2Fe-2S]-[ferredoxin] + 2 H(+) [RHEA:24825]
